# Lipid metabolism > sphingolipid biosynthesis > ceramide glucosyltransferase (GCS)

Organism: Gossypium hirsutum
Source: MapMan bin assignment (PLAZA 5.0)

Genes assigned to this bin (4):
Gohir.A05G025900, Gohir.A06G067200, Gohir.D05G027400, Gohir.D06G065800

Identifier: 5.4.12
Parent bin: Lipid metabolism > sphingolipid biosynthesis
